Alanine and Aspartate Metabolism in Photobacterium galatheae S2753
Subsystem of EMBL GEMs Photobacterium galatheae S2753, a genome-scale metabolic model of Photobacterium galatheae S2753. It holds 5 reactions and 9 genes.
The model file names no subsystems; reactions are grouped by the subsystem or pathway that their identifiers have in BiGG, VMH, KEGG or MetaCyc, so a group may be only a fragment of its pathway.

1. Alanine racemase, EC 5.1.1.1
   L-Alanine ⇌ D-Alanine  (cytosol)
   Genes: WP_036750851.1 or WP_036755434.1

2. D-Amino acid dehydrogenase, EC 1.4.99.1
   D-Alanine + Flavin adenine dinucleotide oxidized + H2O → Flavin adenine dinucleotide reduced + Ammonium + Pyruvate  (cytosol)
   Genes: WP_036757163.1

3. Asparagine synthase (glutamine-hydrolysing), EC 6.3.5.4
   L-Aspartate + ATP + L-Glutamine + H2O → AMP + L-Asparagine + L-Glutamate + H+ + Diphosphate  (cytosol)
   Genes: WP_036748789.1 or WP_036754455.1

4. Aspartate transaminase, EC 2.6.1.1
   2-Oxoglutarate + L-Aspartate ⇌ L-Glutamate + Oxaloacetate  (cytosol)
   Genes: WP_036751708.1 or WP_036752385.1 or WP_036752718.1

5. L-aspartase, EC 4.3.1.1
   L-Aspartate → Fumarate + Ammonium  (cytosol)
   Genes: WP_036747481.1

Genes: WP_036750851.1, WP_036755434.1, WP_036748789.1, WP_036754455.1, WP_036747481.1, WP_036751708.1, WP_036752385.1, WP_036752718.1, WP_036757163.1